L-valine biosynthesis in Cellulosimicrobium funkei

Class: Amino-acid biosynthesis. Proteins placed by automatic annotation (unreviewed entries).

Sub-pathway: L-valine from pyruvate
Step 1 of 4: acetolactate synthase (EC 2.2.1.6). Genes: FB00_08920 (A0A0H2KPH8), FB00_08925 (A0A0H2KTA5), E1O70_10900 (A0A4Y8R0S6), ilvN (E1O70_10905, A0A4Y8R0V8)
  2 pyruvate + H(+) = (2S)-2-acetolactate + CO2 [RHEA:25249]
Step 2 of 4: ketol-acid reductoisomerase (NADP(+)) (EC 1.1.1.86); ketol-acid reductoisomerase [NAD(P)(+)] (EC 1.1.1.383). Genes: ilvC (FB00_08930, A0A0H2KNF9), ilvC (E1O70_10910, A0A4Y8R297)
  (2R)-2,3-dihydroxy-3-methylbutanoate + NADP(+) = (2S)-2-acetolactate + NADPH + H(+) [RHEA:22068]
  (2R,3R)-2,3-dihydroxy-3-methylpentanoate + NADP(+) = (S)-2-ethyl-2-hydroxy-3-oxobutanoate + NADPH + H(+) [RHEA:13493]
Step 3 of 4: dihydroxy-acid dehydratase (EC 4.2.1.9). Genes: ilvD (FB00_08855, A0A0H2KNE6), ilvD (FB00_08850, A0A0H2KT96)
  (2R)-2,3-dihydroxy-3-methylbutanoate = 3-methyl-2-oxobutanoate + H2O [RHEA:24809]
  (2R,3R)-2,3-dihydroxy-3-methylpentanoate = (S)-3-methyl-2-oxopentanoate + H2O [RHEA:27694]
Step 3 of 4: dihydroxy-acid dehydratase (EC 4.2.1.9). Genes: ilvD (E1O70_10840, A0A4Y8R0U9), ilvD (E1O70_10850, A0A4Y8R1T5)
  (2R,3R)-2,3-dihydroxy-3-methylpentanoate = (S)-3-methyl-2-oxopentanoate + H2O [RHEA:27694]
  (2R)-2,3-dihydroxy-3-methylbutanoate = 3-methyl-2-oxobutanoate + H2O [RHEA:24809]
Step 4 of 4: branched-chain-amino-acid transaminase (EC 2.6.1.42). Genes: FB00_08950 (A0A0H2KTA6), E1O70_10930 (A0A4Y8R0T3)
  L-valine + 2-oxoglutarate = 3-methyl-2-oxobutanoate + L-glutamate [RHEA:24813]
  L-leucine + 2-oxoglutarate = 4-methyl-2-oxopentanoate + L-glutamate [RHEA:18321]
  L-isoleucine + 2-oxoglutarate = (S)-3-methyl-2-oxopentanoate + L-glutamate [RHEA:24801]
